# Cep15
Organism: Rattus norvegicus (translated from human by orthology)
Identifier: A0A0G2JUN2

Regulation collected from pathway and interaction resources:
1. Foxa1 regulates transcription of Cep15 [PAZAR; PMID 21572391]